Coenzyme metabolism > lipoic acid biosynthesis > lipoyltransferase
Marchantia polymorpha, MapMan bin assignment (MapMan store resource 538)

Identifier: 7.15.2
Parent bin: Coenzyme metabolism > lipoic acid biosynthesis

Genes assigned to this bin (2):
- mapoly0010s0076
- mapoly0078s0004
